Organism: Methyloprofundus sp., genome GCA_016592635.1 (Gammaproteobacteria); 6 of 9 orthologous groups of one pathway present.

- NadB, Aspartate oxidase (COG0029; EC 1.4.3.16): methR_P2319 (BCG64535.1, 536 aa)
- NadA, Quinolinate synthase (COG0379; EC 2.5.1.72): methR_P2130 (BCG64357.1, 362 aa)
- NadC, Nicotinate-nucleotide pyrophosphorylase (COG0157; EC 2.4.2.19): methR_P2978 (BCG65157.1, 275 aa)
- NadD, Nicotinate mononucleotide adenylyltransferase (COG1057; EC 2.7.7.18): methR_P1419 (BCG63691.1, 206 aa)
- NadE, NAD+ synthase (COG0171; EC 6.3.1.5): methR_P3735 (BCG65867.1, 277 aa)
- PncC, Nicotinamide mononucleotide deamidase (COG1546; EC 3.5.1.42): methR_P1445 (BCG63717.1, 164 aa)
Not found in this genome: PncB (COG1488), NadR (COG1056), NadR3 (COG3172)

Pathway or system: NAD biosynthesis.
